Organism: Brevibacterium picturae. Proteins placed by automatic annotation (unreviewed entries).

Member: N-acylneuraminate cytidylyltransferase (EC 2.7.7.43). Genes: SAMN04489751_2929 (A0A1H1V8B4)
  an N-acylneuraminate + CTP = a CMP-N-acyl-beta-neuraminate + diphosphate [RHEA:11344]

Pathway: N-acetylneuraminate metabolism (amino-sugar metabolism) in Brevibacterium picturae.
